Pathway: Pyrimidine metabolism - Kitasatospora setae
KEGG pathway ksk00240
Organism: Kitasatospora setae (Prokaryotes > Bacteria > Actinomycetota > Kitasatospora)
Derived from the reference map by orthology, which does not show that the pathway is active here.
Class: Metabolism > Nucleotide metabolism

## Pyrimidine deoxyribonucleotide biosynthesis, UDP => dTTP (module M00938, complete in this genome)
(1) UDP => dUDP. dUDP + Thioredoxin disulfide + H2O <=> Thioredoxin + UDP (R02018, EC 1.17.4.1). Catalysed by ribonucleoside-diphosphate reductase alpha chain: nrdA (KSE_49280), nrdJ (KSE_53870); ribonucleoside-diphosphate reductase beta chain: nrdB (KSE_49270).
(2) dUDP <=> dUTP. ATP + dUDP <=> ADP + dUTP (R02331, EC 2.7.4.6). Catalysed by nucleoside-diphosphate kinase: ndk1 (KSE_26170), ndk2 (KSE_41990).
(3) dUTP => dUMP. dUTP + H2O <=> dUMP + Diphosphate (R02100, EC 3.6.1.23). Catalysed by dUTP diphosphatase: dut (KSE_54390).
(4) dUMP => dTMP. dUMP + 5,10-Methylenetetrahydrofolate <=> Dihydrofolate + dTMP (R02101, EC 2.1.1.45). Catalysed by thymidylate synthase: KSE_32360. Alternatively: 5,10-Methylenetetrahydrofolate + dUMP + NADPH + H+ <=> Tetrahydrofolate + dTMP + NADP+ (R06613, EC 2.1.1.148). Catalysed by thymidylate synthase (FAD): thyX (KSE_53330).
(5) dTMP => dTDP. ATP + dTMP <=> ADP + dTDP (R02094, EC 2.7.4.9). Catalysed by dTMP kinase: KSE_34820, tmk (KSE_35780), KSE_63790.
(6) dTDP <=> dTTP. ATP + dTDP <=> ADP + dTTP (R02093, EC 2.7.4.6). Catalysed by nucleoside-diphosphate kinase: ndk1, ndk2.

## Pyrimidine ribonucleotide biosynthesis, UMP => UDP/UTP,CDP/CTP (module M00052, complete in this genome)
(1) UMP <=> UDP. ATP + UMP <=> ADP + UDP (R00158, EC 2.7.4.22). Catalysed by uridylate kinase: pyrH (KSE_52590).
(2) UDP <=> UTP. ATP + UDP <=> ADP + UTP (R00156, EC 2.7.4.6). Catalysed by nucleoside-diphosphate kinase: ndk1, ndk2.
(3) UTP => CTP. ATP + UTP + Ammonia <=> ADP + Orthophosphate + CTP (R00571, EC 6.3.4.2). Catalysed by CTP synthase: pyrG (KSE_57430). Alternatively: ATP + UTP + L-Glutamine + H2O <=> ADP + Orthophosphate + CTP + L-Glutamate (R00573, EC 6.3.4.2). Catalysed by CTP synthase: pyrG.
(4) CTP <=> CDP. ATP + CDP <=> ADP + CTP (R00570, EC 2.7.4.6). Catalysed by nucleoside-diphosphate kinase: ndk1, ndk2.

## Deoxyribonucleotide biosynthesis, ADP/GDP/CDP/UDP => dATP/dGTP/dCTP/dUTP (module M00053, complete in this genome)
(1) ADP => dADP. dADP + Thioredoxin disulfide + H2O <=> Thioredoxin + ADP (R02017, EC 1.17.4.1). Catalysed by ribonucleoside-diphosphate reductase alpha chain: nrdA, nrdJ; ribonucleoside-diphosphate reductase beta chain: nrdB.
(2) dADP => dATP. ATP + dADP <=> ADP + dATP (R01137, EC 2.7.4.6). Catalysed by nucleoside-diphosphate kinase: ndk1, ndk2.
(3) New starting compound: GDP => dGDP. dGDP + Thioredoxin disulfide + H2O <=> GDP + Thioredoxin (R02019, EC 1.17.4.1). Catalysed by ribonucleoside-diphosphate reductase alpha chain: nrdA, nrdJ; ribonucleoside-diphosphate reductase beta chain: nrdB.
(4) dGDP => dGTP. ATP + dGDP <=> ADP + dGTP (R01857, EC 2.7.4.6). Catalysed by nucleoside-diphosphate kinase: ndk1, ndk2.
(5) New starting compound: CDP => dCDP. dCDP + Thioredoxin disulfide + H2O <=> Thioredoxin + CDP (R02024, EC 1.17.4.1). Catalysed by ribonucleoside-diphosphate reductase alpha chain: nrdA, nrdJ; ribonucleoside-diphosphate reductase beta chain: nrdB.
(6) dCDP <=> dCTP. ATP + dCDP <=> ADP + dCTP (R02326, EC 2.7.4.6). Catalysed by nucleoside-diphosphate kinase: ndk1, ndk2.
(7) New starting compound: UDP => dUDP. Reaction R02018 (nrdA, nrdJ, nrdB), as in step 1 of module M00938.
(8) dUDP <=> dUTP. Reaction R02331 (ndk1, ndk2), as in step 2 of module M00938.

## De novo pyrimidine biosynthesis, glutamine (+ PRPP) => UMP (module M00051, partly present)
(1) L-Glutamine => Carbamoyl phosphate. 2 ATP + L-Glutamine + HCO3- + H2O <=> 2 ADP + Orthophosphate + L-Glutamate + Carbamoyl phosphate (R00575, EC 6.3.5.5). Catalysed by carbamoyl-phosphate synthase large subunit: KSE_08120, carB (KSE_13900); carbamoyl-phosphate synthase small subunit: carA (KSE_13910).
(2) Carbamoyl phosphate => N-Carbamoyl-L-aspartate. Carbamoyl phosphate + L-Aspartate <=> Orthophosphate + N-Carbamoyl-L-aspartate (R01397, EC 2.1.3.2). Catalysed by aspartate carbamoyltransferase catalytic subunit: pyrB (KSE_40620).
(3) N-Carbamoyl-L-aspartate <=> (S)-Dihydroorotate. (S)-Dihydroorotate + H2O <=> N-Carbamoyl-L-aspartate (R01993, EC 3.5.2.3). Catalysed by dihydroorotase: pyrC (KSE_13930).
(4) (S)-Dihydroorotate <=> Orotate. (S)-Dihydroorotate + Quinone <=> Orotate + Hydroquinone (R01868, EC 1.3.5.2). Catalysed by dihydroorotate dehydrogenase: pyrD (KSE_13890).
(5) Orotate + 5-Phospho-alpha-D-ribose 1-diphosphate <=> Orotidine 5'-phosphate. Orotidine 5'-phosphate + Diphosphate <=> Orotate + 5-Phospho-alpha-D-ribose 1-diphosphate (R01870, EC 2.4.2.10). Catalysed by orotate phosphoribosyltransferase: pyrE (KSE_38380).
(6) Orotidine 5'-phosphate => UMP. Orotidine 5'-phosphate <=> UMP + CO2 (R00965, EC 4.1.1.23). Catalysed by orotidine-5'-phosphate decarboxylase: pyrF (KSE_13880).

## Further reactions
  3-Ureidopropionate => beta-Alanine. 3-Ureidopropionate + H2O <=> beta-Alanine + CO2 + Ammonia (R00905, EC 3.5.1.6). Catalysed by beta-ureidopropionase / N-carbamoyl-L-amino-acid hydrolase: KSE_29690.
  (R)-3-Ureidoisobutyrate => (R)-3-Amino-2-methylpropanoate. (R)-3-Ureidoisobutyrate + H2O <=> (R)-3-Amino-2-methylpropanoate + CO2 + Ammonia (R04666, EC 3.5.1.6). Catalysed by beta-ureidopropionase / N-carbamoyl-L-amino-acid hydrolase: KSE_29690.
  3-Oxopropanoate => 3-Hydroxypropanoate. 3-Hydroxypropanoate + NADP+ <=> 3-Oxopropanoate + NADPH + H+ (R09289, EC 1.1.1.-). Catalysed by 3-hydroxypropanoate dehydrogenase: KSE_47850.
  Uracil => UMP. UMP + Diphosphate <=> Uracil + 5-Phospho-alpha-D-ribose 1-diphosphate (R00966, EC 2.4.2.9). Catalysed by uracil phosphoribosyltransferase: upp (KSE_37230); pyrimidine operon attenuation protein / uracil phosphoribosyltransferase: pyrR (KSE_13940).
  UMP => Uridine. UMP + H2O <=> Uridine + Orthophosphate (R00963, EC 3.1.3.5). Catalysed by 5'-nucleotidase: KSE_43570, KSE_74800; 5'-nucleotidase: KSE_27940; 5'-nucleotidase / UDP-sugar diphosphatase: KSE_05670.
  Uridine => UMP. ATP + Uridine <=> ADP + UMP (R00964, EC 2.7.1.48). Catalysed by uridine kinase: KSE_19100, KSE_30110.
  Uridine => UMP. UTP + Uridine <=> UDP + UMP (R00967). Catalysed by uridine kinase: KSE_19100, KSE_30110.
  Uridine => UMP. GTP + Uridine <=> GDP + UMP (R00968, EC 2.7.1.48). Catalysed by uridine kinase: KSE_19100, KSE_30110.
  Uridine => UMP. ITP + Uridine <=> IDP + UMP (R00970). Catalysed by uridine kinase: KSE_19100, KSE_30110.
  Uridine <=> Uracil. Uridine + Orthophosphate <=> Uracil + alpha-D-Ribose 1-phosphate (R01876, EC 2.4.2.2). Catalysed by purine/pyrimidine-nucleoside phosphorylase: KSE_03990.
  Uridine => UMP. dGTP + Uridine <=> dGDP + UMP (R01880). Catalysed by uridine kinase: KSE_19100, KSE_30110.
  Uridine => UMP. dTTP + Uridine <=> dTDP + UMP (R02097). Catalysed by uridine kinase: KSE_19100, KSE_30110.
  Uridine => UMP. dCTP + Uridine <=> dCDP + UMP (R02327). Catalysed by uridine kinase: KSE_19100, KSE_30110.
  Uridine => UMP. dUTP + Uridine <=> dUDP + UMP (R02332). Catalysed by uridine kinase: KSE_19100, KSE_30110.
  dUMP => dUDP. ATP + dUMP <=> ADP + dUDP (R02098, EC 2.7.4.9). Catalysed by dTMP kinase: KSE_34820, tmk, KSE_63790.
  dUMP => Deoxyuridine. dUMP + H2O <=> Deoxyuridine + Orthophosphate (R02102, EC 3.1.3.5). Catalysed by 5'-nucleotidase: KSE_43570, KSE_74800; 5'-nucleotidase: KSE_27940; 5'-nucleotidase / UDP-sugar diphosphatase: KSE_05670.
  Deoxyuridine => dUMP. ATP + Deoxyuridine <=> ADP + dUMP (R02099, EC 2.7.1.21). Catalysed by thymidine kinase: tdk (KSE_54240).
  Deoxyuridine <=> Uracil. Deoxyuridine + Orthophosphate <=> Uracil + 2-Deoxy-D-ribose 1-phosphate (R02484, EC 2.4.2.4). Catalysed by thymidine phosphorylase: deoA (KSE_30270).
  dTMP => Thymidine. dTMP + H2O <=> Thymidine + Orthophosphate (R01569, EC 3.1.3.5). Catalysed by 5'-nucleotidase: KSE_43570, KSE_74800; 5'-nucleotidase: KSE_27940; 5'-nucleotidase / UDP-sugar diphosphatase: KSE_05670.
  Thymidine => dTMP. ATP + Thymidine <=> ADP + dTMP (R01567, EC 2.7.1.21). Catalysed by thymidine kinase: tdk.
  Thymidine <=> Thymine + 2-Deoxy-D-ribose 1-phosphate. Thymidine + Orthophosphate <=> Thymine + 2-Deoxy-D-ribose 1-phosphate (R01570, EC 2.4.2.2, 2.4.2.4). Catalysed by thymidine phosphorylase: deoA; purine/pyrimidine-nucleoside phosphorylase: KSE_03990.
  dTTP => dTMP. dTTP + H2O <=> dTMP + Diphosphate (R11323, EC 3.6.1.-). Catalysed by nucleoside triphosphate pyrophosphatase: KSE_29820.
  UTP => UMP. UTP + H2O <=> UMP + Diphosphate (R00662, EC 3.6.1.-). Catalysed by nucleoside triphosphate pyrophosphatase: KSE_29820.
  CTP => CMP. CTP + H2O <=> CMP + Diphosphate (R00515, EC 3.6.1.-). Catalysed by nucleoside triphosphate pyrophosphatase: KSE_29820.
  Cytosine => Uracil. Cytosine + H2O <=> Uracil + Ammonia (R00974, EC 3.5.4.1). Catalysed by cytosine/creatinine deaminase: KSE_32180; cytosine/creatinine deaminase: codA (KSE_61600).
  Cytosine <=> Cytidine. Cytidine + Orthophosphate <=> Cytosine + alpha-D-Ribose 1-phosphate (R02296, EC 2.4.2.2). Catalysed by purine/pyrimidine-nucleoside phosphorylase: KSE_03990.
  Cytidine => CMP. ATP + Cytidine <=> ADP + CMP (R00513, EC 2.7.1.48). Catalysed by uridine kinase: KSE_19100, KSE_30110.
  CMP => Cytidine. CMP + H2O <=> Cytidine + Orthophosphate (R00511, EC 3.1.3.5). Catalysed by 5'-nucleotidase: KSE_43570, KSE_74800; 5'-nucleotidase: KSE_27940; 5'-nucleotidase / UDP-sugar diphosphatase: KSE_05670.
  Cytidine => CMP. UTP + Cytidine <=> UDP + CMP (R00516). Catalysed by uridine kinase: KSE_19100, KSE_30110.
  CMP <=> CDP. ATP + CMP <=> ADP + CDP (R00512, EC 2.7.4.25). Catalysed by CMP/dCMP kinase: cmk (KSE_57570).
  dCMP => Deoxycytidine. dCMP + H2O <=> Deoxycytidine + Orthophosphate (R01664, EC 3.1.3.5). Catalysed by 5'-nucleotidase: KSE_43570, KSE_74800; 5'-nucleotidase: KSE_27940; 5'-nucleotidase / UDP-sugar diphosphatase: KSE_05670.
  dCMP <=> dCDP. ATP + dCMP <=> ADP + dCDP (R01665, EC 2.7.4.25). Catalysed by CMP/dCMP kinase: cmk.
  2'-Deoxy-5-hydroxymethylcytidine-5'-diphosphate => 2'-Deoxy-5-hydroxymethylcytidine-5'-triphosphate. 2'-Deoxy-5-hydroxymethylcytidine-5'-diphosphate + ATP <=> 2'-Deoxy-5-hydroxymethylcytidine-5'-triphosphate + ADP (R00139, EC 2.7.4.6). Catalysed by nucleoside-diphosphate kinase: ndk1, ndk2.
  Deoxycytidine => Deoxyuridine. Deoxycytidine + H2O <=> Deoxyuridine + Ammonia (R02485, EC 3.5.4.5). Catalysed by cytidine deaminase: KSE_02560, cdd (KSE_30280).
  dCTP => dUTP. dCTP + H2O <=> dUTP + Ammonia (R02325, EC 3.5.4.13). Catalysed by dCTP deaminase: dcd2 (KSE_05640), KSE_05650, dcd3 (KSE_32700), KSE_32710, dcd1 (KSE_38080).
  Cytidine => CMP. GTP + Cytidine <=> GDP + CMP (R00517, EC 2.7.1.48). Catalysed by uridine kinase: KSE_19100, KSE_30110.
  Cytidine => CMP. dATP + Cytidine <=> dADP + CMP (R01548). Catalysed by uridine kinase: KSE_19100, KSE_30110.
  Cytidine => Uridine. Cytidine + H2O <=> Uridine + Ammonia (R01878, EC 3.5.4.5). Catalysed by cytidine deaminase: KSE_02560, cdd.
  Cytidine => CMP. dGTP + Cytidine <=> dGDP + CMP (R02091). Catalysed by uridine kinase: KSE_19100, KSE_30110.
  Cytidine => CMP. dCTP + Cytidine <=> dCDP + CMP (R02371). Catalysed by uridine kinase: KSE_19100, KSE_30110.
  Cytidine => CMP. dUTP + Cytidine <=> dUDP + CMP (R02372). Catalysed by uridine kinase: KSE_19100, KSE_30110.
  5-Methylcytosine => Thymine. 5-Methylcytosine + H2O <=> Thymine + Ammonia (R01411, EC 3.5.4.1). Catalysed by cytosine/creatinine deaminase: KSE_32180; cytosine/creatinine deaminase: codA.
  2',3'-Cyclic UMP => 3'-UMP. 2',3'-Cyclic UMP + H2O <=> 3'-UMP (R03538, EC 3.1.4.16). Catalysed by 2',3'-cyclic-nucleotide 2'-phosphodiesterase / 3'-nucleotidase: cpdB (KSE_20370).
  3'-UMP => Uridine. 3'-UMP + H2O <=> Uridine + Orthophosphate (R01877, EC 3.1.3.6). Catalysed by 2',3'-cyclic-nucleotide 2'-phosphodiesterase / 3'-nucleotidase: cpdB.
  2',3'-Cyclic CMP => 3'-CMP. 2',3'-Cyclic CMP + H2O <=> 3'-CMP (R03929, EC 3.1.4.16). Catalysed by 2',3'-cyclic-nucleotide 2'-phosphodiesterase / 3'-nucleotidase: cpdB.
  3'-CMP => Cytidine. 3'-CMP + H2O <=> Cytidine + Orthophosphate (R02370, EC 3.1.3.6). Catalysed by 2',3'-cyclic-nucleotide 2'-phosphodiesterase / 3'-nucleotidase: cpdB.

## Modules complete in this genome
  Pyrimidine ribonucleotide biosynthesis, UMP => UDP/UTP,CDP/CTP (M00052)
  Deoxyribonucleotide biosynthesis, ADP/GDP/CDP/UDP => dATP/dGTP/dCTP/dUTP (M00053)
  Pyrimidine deoxyribonucleotide biosynthesis, UDP => dTTP (M00938)
